ZFP42
Organism: Homo sapiens
Evidence: text mining, prediction, high-throughput screens or automatic expansion of pathway diagrams; not curated as such by hand
Identifier: Q96MM3
Protein name: Zinc finger protein 42 homolog

Text-mined or predicted regulation:
1. NR0B1 (Nuclear receptor subfamily 0 group B member 1) represses transcription of ZFP42 [ExTRI, GEREDB; PMID 19528230]
2. ZNF263 (Zinc finger protein 263) induces transcription of ZFP42 [ExTRI; PMID 20232320]
3. Transcription factors without a cited paper, each regulates transcription of ZFP42: ATF2 [ReMap, DoRothEA confidence D]; CEBPA, CTCF, EGR1, FOXA1, GATA2, STAT1, TFAP2C [PAZAR, DoRothEA confidence D]